A KEGG organism pathway
Organism: Actinomyces gaoshouyii (Prokaryotes > Bacteria > Actinomycetota > Actinomyces)
Genes are placed on KEGG's reference pathway by orthology. The organism may not use every step.

Genes:
  B6G06_03315: ribonuclease E/G [K08300; EC 3.1.26.12]
  B6G06_01185: phosphopyruvate hydratase [K01689; EC 4.2.1.11]
  B6G06_05775: polyribonucleotide nucleotidyltransferase [K00962; EC 2.7.7.8]
  B6G06_04195: DEAD/DEAH box helicase [K05592; EC 5.6.2.7]
  B6G06_05550: recombinase RecQ [K03654; EC 5.6.2.4]
  B6G06_02075: transcription termination factor Rho [K03628]
  B6G06_03010: RNase J family beta-CASP ribonuclease [K12574; EC 3.1.-.-]
  B6G06_02160: 6-phosphofructokinase [K00850; EC 2.7.1.11]
  B6G06_00600: molecular chaperone DnaK [K04043]
  B6G06_00815: chaperonin GroL [K04077; EC 5.6.1.7]
  B6G06_09905: CCA tRNA nucleotidyltransferase [K00974; EC 2.7.7.72, 3.1.3.-, 3.1.4.-]

The pathway described above: RNA degradation - Actinomyces gaoshouyii
KEGG pathway actp03018
Class: Genetic Information Processing > Folding, sorting and degradation
